Clusters of the STRING functional association network
Organism: Papaver somniferum
Each line gives the genes, then the name.

C5167_039501, C5167_039919, C5167_018741, C5167_005003, C5167_006593, C5167_021781, C5167_001151 -> Mixed, incl. Ribonuclease J, domain 2, and Symplekin/Pta1, N-terminal
C5167_017643, C5167_020799, C5167_019665, C5167_004361, C5167_005040, C5167_023432, C5167_032915, C5167_032612, C5167_048688, C5167_049401, C5167_003527, C5167_043485, C5167_044493, C5167_047228, C5167_047859 -> mRNA cleavage and polyadenylation specificity factor complex, and Protein suppressor of sable-like
C5167_020799, C5167_004361, C5167_005040, C5167_032915, C5167_032612 -> mRNA 3-end processing by stem-loop binding and cleavage, and Ssu72-like protein
C5167_017643, C5167_019665, C5167_048688, C5167_049401, C5167_044493, C5167_047228 -> mRNA cleavage and polyadenylation specificity factor complex, and Protein suppressor of sable-like
C5167_036357, C5167_017613, C5167_033559, C5167_050440, C5167_042606 -> Auxin binding, and Auxin response factor
C5167_037127, C5167_011867, C5167_012543, C5167_012255, C5167_032383, C5167_050302 -> Mixed, incl. RIO-like kinase, and Translation initiation factor 1A (eIF-1A)
C5167_041098, C5167_017561, C5167_019658, C5167_015195, C5167_014311, C5167_006487, C5167_023392, C5167_008217, C5167_051036, C5167_002274, C5167_042727, C5167_043715, C5167_045784 -> Mixed, incl. La protein, xRRM domain, and THUMP domain
C5167_015195, C5167_006487, C5167_023392, C5167_051036, C5167_045784 -> Mixed, incl. THUMP domain, and SAM domain (Sterile alpha motif)
C5167_036597, C5167_037248, C5167_037072, C5167_037924, C5167_013020, C5167_013915, C5167_004482, C5167_004962, C5167_024245, C5167_025342, C5167_008552, C5167_011080, C5167_032034, C5167_035153, C5167_048994, C5167_048619, C5167_048989, C5167_042290 -> Mixed, incl. VPRBP/DCAF1 family, and Splicing factor RBM39, linker
C5167_036597, C5167_037072, C5167_004482, C5167_004962, C5167_008552, C5167_048619 -> MitoNEET, CDGSH iron-sulfur domain, and Splicing factor RBM39, linker
C5167_013020, C5167_025342, C5167_035153, C5167_048994, C5167_048989 -> VPRBP/DCAF1 family, and dGTPase activity
C5167_036865, C5167_037979, C5167_037809, C5167_039201, C5167_039920, C5167_039709, C5167_039746, C5167_040426, C5167_017255, C5167_017676, C5167_017279, C5167_017979, C5167_018009, C5167_017993, GATC, C5167_018683, C5167_019764, C5167_020448, C5167_012639, C5167_021230, C5167_012564, C5167_004552, C5167_006219, C5167_022461, C5167_008169, C5167_007952, C5167_008841, C5167_008660, C5167_009236, C5167_010335, C5167_010523, C5167_032831, C5167_032610, C5167_033581, C5167_033152, C5167_033579, C5167_033580, C5167_034492, C5167_048272, C5167_035488, C5167_035143, C5167_049231, C5167_050150, C5167_000850, C5167_002040, C5167_003476, C5167_002848, C5167_042596, C5167_045479, C5167_047183, C5167_047026 -> Nuclear Envelope Breakdown
C5167_036865, C5167_037809, C5167_039201, C5167_039920, C5167_039709, C5167_039746, C5167_040426, C5167_017676, C5167_017279, C5167_018009, C5167_017993, GATC, C5167_018683, C5167_019764, C5167_020448, C5167_012639, C5167_021230, C5167_012564, C5167_004552, C5167_006219, C5167_022461, C5167_008169, C5167_007952, C5167_008841, C5167_008660, C5167_009236, C5167_010335, C5167_010523, C5167_032831, C5167_032610, C5167_033581, C5167_033152, C5167_033580, C5167_048272, C5167_035143, C5167_049231, C5167_050150, C5167_000850, C5167_002040, C5167_003476, C5167_042596, C5167_045479, C5167_047183, C5167_047026 -> Nuclear Envelope Breakdown
C5167_036865, C5167_037809, C5167_039201, C5167_039920, C5167_039709, C5167_039746, C5167_040426, C5167_017676, C5167_017279, C5167_018009, C5167_017993, GATC, C5167_018683, C5167_019764, C5167_020448, C5167_012639, C5167_021230, C5167_012564, C5167_004552, C5167_006219, C5167_022461, C5167_007952, C5167_008841, C5167_008660, C5167_009236, C5167_010335, C5167_032831, C5167_032610, C5167_033152, C5167_048272, C5167_035143, C5167_049231, C5167_050150, C5167_000850, C5167_002040, C5167_003476, C5167_042596, C5167_045479, C5167_047183 -> Nuclear Envelope Breakdown
C5167_037809, C5167_039201, C5167_039709, C5167_039746, C5167_040426, C5167_017993, GATC, C5167_018683, C5167_019764, C5167_020448, C5167_012639, C5167_021230, C5167_012564, C5167_004552, C5167_006219, C5167_022461, C5167_007952, C5167_008841, C5167_008660, C5167_009236, C5167_010335, C5167_032831, C5167_032610, C5167_033152, C5167_048272, C5167_035143, C5167_049231, C5167_050150, C5167_000850, C5167_002040, C5167_003476, C5167_042596, C5167_045479, C5167_047183 -> Nuclear Envelope Breakdown
C5167_037809, C5167_039201, C5167_039746, C5167_040426, C5167_017993, GATC, C5167_018683, C5167_019764, C5167_020448, C5167_012639, C5167_021230, C5167_012564, C5167_004552, C5167_022461, C5167_007952, C5167_008841, C5167_009236, C5167_010335, C5167_032831, C5167_032610, C5167_033152, C5167_035143, C5167_049231, C5167_050150, C5167_002040, C5167_003476, C5167_042596, C5167_045479, C5167_047183 -> Nuclear Envelope Breakdown
C5167_037809, C5167_039201, C5167_039746, C5167_040426, C5167_018683, C5167_019764, C5167_012639, C5167_004552, C5167_022461, C5167_007952, C5167_008841, C5167_009236, C5167_032831, C5167_032610, C5167_033152, C5167_035143, C5167_049231, C5167_050150, C5167_003476, C5167_042596, C5167_045479, C5167_047183 -> Structural constituent of nuclear pore, and Aladin
C5167_037809, C5167_040426, C5167_019764, C5167_012639, C5167_022461, C5167_032831, C5167_032610, C5167_035143, C5167_050150, C5167_003476, C5167_047183 -> Structural constituent of nuclear pore
C5167_037809, C5167_040426, C5167_012639, C5167_032831, C5167_032610, C5167_035143 -> Mixed, incl. Nuclear pore inner ring, and Nup53/35/40-type RNA recognition motif
C5167_018683, C5167_004552, C5167_033152, C5167_049231, C5167_042596 -> Protein localization to nuclear envelope, and Nup85 Nucleoporin
C5167_017993, GATC, C5167_020448, C5167_010335, C5167_002040 -> glutamyl-tRNA(Gln) amidotransferase complex, and Structural constituent of nuclear pore
C5167_036865, C5167_039920, C5167_017676, C5167_017279, C5167_018009 -> Nucleoporin peptidase S59-like, and Transcription-dependent tethering of RNA polymerase II gene DNA at nuclear periphery
C5167_037290, C5167_038097, C5167_018043, C5167_020123, C5167_012559, C5167_012521, C5167_014340, C5167_006833, C5167_021678, C5167_025097, C5167_025440, C5167_032322, C5167_031311, C5167_031613, C5167_034812, C5167_048398, C5167_050819, C5167_001325, C5167_042503, C5167_043554, C5167_044079, C5167_047506 -> Postmitotic nuclear pore complex (NPC) reformation, and Nuclear export signal receptor activity
C5167_037290, C5167_038097, C5167_018043, C5167_020123, C5167_012559, C5167_012521, C5167_014340, C5167_021678, C5167_025097, C5167_025440, C5167_031311, C5167_031613, C5167_034812, C5167_050819, C5167_001325, C5167_042503, C5167_044079 -> Mixed, incl. Postmitotic nuclear pore complex (NPC) reformation, and Ran-binding domain
C5167_037290, C5167_020123, C5167_012559, C5167_021678, C5167_025440, C5167_031613, C5167_034812, C5167_044079 -> Mixed, incl. Ran-binding domain, and RAN GTPase-activating protein 1/2
C5167_038097, C5167_012521, C5167_014340, C5167_031311, C5167_042503 -> Exportin 1-like protein, and Ran (Ras-related nuclear proteins) /TC4 subfamily of small GTPases
C5167_006833, C5167_032322, C5167_048398, C5167_043554, C5167_047506 -> Ran GTPase, and Exportin-T, C-terminal domain
C5167_037368, C5167_013975, C5167_014124, C5167_007207, C5167_022656, C5167_023440, C5167_009953, C5167_050464, C5167_002059, C5167_002088, C5167_002849, C5167_047323 -> Mixed, incl. poly(A)+ mRNA export from nucleus, and Mitochondrial ribosome assembly
C5167_014124, C5167_022656, C5167_023440, C5167_002059, C5167_047323 -> Mitochondrial ribosome assembly, and RNA helicase, DEAD-box type, Q motif
C5167_037368, C5167_013975, C5167_009953, C5167_050464, C5167_002088, C5167_002849 -> poly(A)+ mRNA export from nucleus
C5167_037226, C5167_037378, C5167_037950, C5167_016979, C5167_016959, C5167_012495, C5167_013850, C5167_014938, C5167_006187, C5167_025800, C5167_010847, C5167_010484, C5167_001965, C5167_001230, C5167_001231, C5167_045883 -> Importin beta family, and Nuclear polyadenylated RNA-binding protein Nab2/ZC3H14
C5167_037226, C5167_037378, C5167_037950, C5167_016979, C5167_012495, C5167_013850, C5167_014938, C5167_025800, C5167_010847, C5167_001965, C5167_045883 -> Importin beta family, and Nuclear polyadenylated RNA-binding protein Nab2/ZC3H14
C5167_037378, C5167_037950, C5167_012495, C5167_025800, C5167_045883 -> Mixed, incl. Nuclear polyadenylated RNA-binding protein Nab2/ZC3H14, and HEAT-like repeat
C5167_037495, C5167_038910, C5167_039013, C5167_040343, C5167_017132, C5167_018682, C5167_019762, C5167_012891, C5167_013591, C5167_014998, C5167_014292, C5167_005034, C5167_004434, C5167_004433, C5167_006116, C5167_022153, C5167_024923, C5167_010302, C5167_035619, C5167_035618, C5167_035218, C5167_047974, C5167_050187, C5167_000541, C5167_003163, C5167_046630, C5167_046290 -> NLS-bearing protein import into nucleus, and Regulator of chromosome condensation, RCC1
C5167_037495, C5167_038910, C5167_039013, C5167_040343, C5167_017132, C5167_018682, C5167_019762, C5167_012891, C5167_013591, C5167_004434, C5167_004433, C5167_022153, C5167_024923, C5167_010302, C5167_035619, C5167_035618, C5167_035218, C5167_047974, C5167_000541, C5167_003163, C5167_046630 -> NLS-bearing protein import into nucleus, and Protein RCC2
C5167_037495, C5167_038910, C5167_039013, C5167_019762, C5167_012891, C5167_013591, C5167_024923, C5167_010302, C5167_035218, C5167_000541, C5167_003163, C5167_046630 -> NLS-bearing protein import into nucleus, and Regulator of chromosome condensation (RCC1) repeat
C5167_038910, C5167_039013, C5167_019762, C5167_012891, C5167_013591, C5167_024923, C5167_000541 -> NLS-bearing protein import into nucleus, and Regulator of chromosome condensation (RCC1) repeat
C5167_017132, C5167_018682, C5167_004434, C5167_022153, C5167_035618 -> Mixed, incl. Importin beta binding domain, and Protein RCC2
C5167_036510, C5167_039037, C5167_012800, C5167_023662, C5167_009524, C5167_011632, C5167_003387 -> Mixed, incl. Nucleoporin NSP1/NUP62, and Nuclear pore complex protein Nup133-like
C5167_038414, C5167_038827, C5167_008649, C5167_031386, C5167_042409, C5167_045800 -> Ysc84 actin-binding domain, and Protein present in Fab1, YOTB, Vac1, and EEA1
